MapMan bin: Multi-process regulation > UPR (Unfolded Protein Response) signalling > IRE1-bZIP60 pathway > transcription factor (bZIP60)
Species: Tarenaya hassleriana
Database: MapMan bin assignment (PLAZA 5.0)
Identifier: 27.11.1.2
Parent bin: Multi-process regulation > UPR (Unfolded Protein Response) signalling > IRE1-bZIP60 pathway

Genes assigned to this bin (1):
- THA.LOC104813184
